Riboflavin biosynthesis in Actinomadura soli

Class: Cofactor biosynthesis. Proteins placed by automatic annotation (unreviewed entries).

Sub-pathway: 2-hydroxy-3-oxobutyl phosphate from D-ribulose 5-phosphate
Step 1 of 1: 3,4-dihydroxy-2-butanone-4-phosphate synthase (EC 4.1.99.12); GTP cyclohydrolase II (EC 3.5.4.25). Genes: ribBA (ETD83_03645, A0A5C4JIB1)
  D-ribulose 5-phosphate = (2S)-2-hydroxy-3-oxobutyl phosphate + formate + H(+) [RHEA:18457]
  GTP + 4 H2O = 2,5-diamino-6-hydroxy-4-(5-phosphoribosylamino)-pyrimidine + formate + 2 phosphate + 3 H(+) [RHEA:23704]

Sub-pathway: 5-amino-6-(D-ribitylamino)uracil from GTP
Step 1 of 4: GTP cyclohydrolase II (EC 3.5.4.25). Genes: ribA (ETD83_35000, A0A5C4J1H5)
  GTP + 4 H2O = 2,5-diamino-6-hydroxy-4-(5-phosphoribosylamino)-pyrimidine + formate + 2 phosphate + 3 H(+) [RHEA:23704]

Sub-pathway: riboflavin from 2-hydroxy-3-oxobutyl phosphate and 5-amino-6-(D-ribitylamino)uracil
Step 1 of 2: 6,7-dimethyl-8-ribityllumazine synthase (EC 2.5.1.78). Genes: ribH (ETD83_03640, A0A5C4JIK5)
  (2S)-2-hydroxy-3-oxobutyl phosphate + 5-amino-6-(D-ribitylamino)uracil = 6,7-dimethyl-8-(1-D-ribityl)lumazine + phosphate + 2 H2O + H(+) [RHEA:26152]
